280871.6 (emmamglass/ProbioticsAndWomensHealth): Ubiquinone and other terpenoid-quinone biosynthesis
Organism: Mycolicibacterium llatzerense
26 reactions and 66 genes.
The model file names no subsystems; reactions are grouped by the subsystem or pathway that their identifiers have in BiGG, VMH, KEGG or MetaCyc, so a group may be only a fragment of its pathway.
The model names genes by KEGG entries, such as aul:DCC27_009675. These are probably homologs, not this organism's own genes.

1. R08774, EC 2.1.1.201
   S-Adenosyl-L-methionine + 2-Polyprenyl-6-methoxy-1,4-benzoquinone <=> 2-Polyprenyl-3-methyl-6-methoxy-1,4-benzoquinone + S-Adenosyl-homocysteine + H+  (cytosol)
   Genes: aul:DCC27_009675 or scx:AS200_01630 or micg:GJV80_15200 or cry:B7495_01225 or shy:SHJG_8678 or mgi:Mflv_5258 or afu:AF_0140 or mba:Mbar_A0008 or cub:BJK06_13755 or mid:MIP_03775 or src:M271_40680 or mchi:AN480_12895 or nii:Nit79A3_2688 or haer:DU502_05910 or rter:IDM49_02765 or noz:DMB37_20515 or mma:MM_2332

2. S-Adenosyl-L-Methione:Demethylmenaquinone Methyltransferase, EC 2.1.1.163
   2dmmq7 + S-Adenosyl-L-methionine <=> S-Adenosyl-homocysteine + H+ + mql7  (cytosol)
   Genes: aul:DCC27_009675 or scx:AS200_01630 or micg:GJV80_15200 or cry:B7495_01225 or shy:SHJG_8678 or mgi:Mflv_5258 or afu:AF_0140 or mba:Mbar_A0008 or cub:BJK06_13755 or mid:MIP_03775 or src:M271_40680 or mchi:AN480_12895 or nii:Nit79A3_2688 or haer:DU502_05910 or rter:IDM49_02765 or noz:DMB37_20515 or mma:MM_2332

3. S-adenosyl-L-methione:demethylmenaquinol methyltransferase, EC 2.1.1.163
   Demethylmenaquinol + S-Adenosyl-L-methionine <=> S-Adenosyl-homocysteine + H+ + Menaquinol  (cytosol)
   Genes: aul:DCC27_009675 or scx:AS200_01630 or micg:GJV80_15200 or cry:B7495_01225 or shy:SHJG_8678 or mgi:Mflv_5258 or afu:AF_0140 or mba:Mbar_A0008 or cub:BJK06_13755 or mid:MIP_03775 or src:M271_40680 or mchi:AN480_12895 or nii:Nit79A3_2688 or haer:DU502_05910 or rter:IDM49_02765 or noz:DMB37_20515 or mma:MM_2332

4. R05614, EC 2.1.1.64
   2-Octaprenyl-3-methyl-5-hydroxy-6-methoxy-1,4-benzoquinone + S-Adenosyl-L-methionine <=> Ubiquinone-8 + S-Adenosyl-homocysteine + 3 H+  (cytosol)
   Genes: taw:EI545_06380 or bxi:BK049_09555 or ipa:Isop_1577 or hco:LOKO_01765 or dma:DMR_39330 or ccha:ELD05_13575 or chn:A605_06570

5. S-Adenosyl-L-Methionine:3-(All-Trans-Octaprenyl)Benzene-1,2-Diol 2-O-Methyltransferase, EC 2.1.1.222
   2-Octaprenyl-6-hydroxyphenol + S-Adenosyl-L-methionine <=> 2-Octaprenyl-6-methoxyphenol + S-Adenosyl-homocysteine + H+  (cytosol)
   Genes: taw:EI545_06380 or bxi:BK049_09555 or ipa:Isop_1577 or hco:LOKO_01765 or dma:DMR_39330 or ccha:ELD05_13575 or chn:A605_06570

6. S-Adenosyl-L-Methionine:3-Polyprenylcatechol 1-O-Methyltransferase;, EC 2.1.1.-, 2.1.1.222
   3-Polyprenylcatechol + S-Adenosyl-L-methionine <=> 2-Polyprenyl-6-methoxyphenol + S-Adenosyl-homocysteine + H+  (cytosol)
   Genes: taw:EI545_06380 or bxi:BK049_09555 or ipa:Isop_1577 or hco:LOKO_01765 or dma:DMR_39330 or ccha:ELD05_13575 or chn:A605_06570

7. R08781, EC 2.1.1.114, 2.1.1.64
   2-Polyprenyl-3-methyl-5-hydroxy-6-methoxy-1,4-benzoquinone + S-Adenosyl-L-methionine <=> Q + S-Adenosyl-homocysteine  (cytosol)
   Genes: taw:EI545_06380 or bxi:BK049_09555 or ipa:Isop_1577 or hco:LOKO_01765 or dma:DMR_39330 or ccha:ELD05_13575 or chn:A605_06570

8. Nadh:Menaquinone Oxidoreductase, EC 1.6.5.2
   mql7 + NADH + H+ <=> Menaquinol + NAD  (cytosol)
   Genes: das:Daes_0512 or dat:HRM2_16600 or dtu:Dtur_0330 or mcab:HXZ27_29095 or pact:CA264_10595 or mhas:MHAS_01587 or muz:H4N58_00355 or esh:C1N69_10625 or mdx:BTO20_23495 or phw:G7075_04725 or tmo:TMO_c0137 or mep:MPQ_2619

9. R08775, EC 1.14.13.-
   NADPH + O2 + 2-Polyprenyl-3-methyl-6-methoxy-1,4-benzoquinone <=> 2-Polyprenyl-3-methyl-5-hydroxy-6-methoxy-1,4-benzoquinone + H2O + NADP  (cytosol)
   Genes: psuw:WQ53_11870

10. rxn03397_c, EC 2.1.1.201
   2-Octaprenyl-6-methoxy-1,4-benzoquinone + S-Adenosyl-L-methionine => 2-Octaprenyl-3-methyl-6-methoxy-1,4-benzoquinone + S-Adenosyl-homocysteine + H+  (cytosol)
   Genes: aul:DCC27_009675 or scx:AS200_01630 or micg:GJV80_15200 or cry:B7495_01225 or shy:SHJG_8678 or mgi:Mflv_5258 or afu:AF_0140 or mba:Mbar_A0008 or cub:BJK06_13755 or mid:MIP_03775 or src:M271_40680 or mchi:AN480_12895 or nii:Nit79A3_2688 or haer:DU502_05910 or rter:IDM49_02765 or noz:DMB37_20515 or mma:MM_2332

11. 2-Octaprenyl-3-Methyl-6-Methoxy-1,4-Benzoquinone ,Nadph2:Oxygen Oxidoreductase, EC 1.14.13.-
   NADPH + O2 + 3 H+ + 2-Octaprenyl-3-methyl-6-methoxy-1,4-benzoquinone => 2-Octaprenyl-3-methyl-5-hydroxy-6-methoxy-1,4-benzoquinone + H2O + NADP  (cytosol)
   Genes: psuw:WQ53_11870

12. RXN-2562, EC 2.1.1.95
   delta-Tocopherol + S-Adenosyl-L-methionine => beta-Tocopherol + S-Adenosyl-homocysteine + H+  (cytosol)
   Genes: cman:A9D14_18045 or rul:UC8_29360 or spht:K426_22279 or ery:CP97_05405 or miq:B5D77_14925 or sphb:EP837_02656 or psni:NIBR502771_20250

13. S-adenosyl-L-methionine:gamma-tocopherol 5-O-methyltransferase, EC 2.1.1.95
   gamma-Tocopherol + S-Adenosyl-L-methionine => Vitamin E + S-Adenosyl-homocysteine + H+  (cytosol)
   Genes: cman:A9D14_18045 or rul:UC8_29360 or spht:K426_22279 or ery:CP97_05405 or miq:B5D77_14925 or sphb:EP837_02656 or psni:NIBR502771_20250

14. Tyrosine Transaminase, EC 2.6.1.1, 2.6.1.5, 2.6.1.57
   L-Tyrosine + 2-Oxoglutarate <=> p-hydroxyphenylpyruvate + L-Glutamate  (cytosol)
   Genes: mgo:AFA91_04085 or mrh:MycrhN_0649 or mgo:AFA91_23845 or tmr:Tmar_0353 or mdx:BTO20_13190

15. 4-Hydroxyphenylpyruvate-Dioxygenase-Rxn.E, EC 1.13.11.27
   O2 + p-hydroxyphenylpyruvate => CO2 + Homogentisate  (cytosol)
   Genes: mdx:BTO20_12710

16. 4-Hydroxybenzoyl-CoA hydrolase, EC 3.1.2.23
   4-Hydroxybenzoyl-CoA + H2O => CoA + H+ + 4-Hydroxybenzoate  (cytosol)
   Genes: cgd:CR3_1769

17. Menf, EC 5.4.4.2, 5.4.99.6
   Chorismate <=> Isochorismate  (cytosol)
   Genes: msa:Mycsm_01428

18. Sephchc Synthase, EC 2.2.1.9
   2-Oxoglutarate + H+ + Isochorismate => CO2 + 2-Succinyl-5-enolpyruvyl-6-hydroxy-3-cyclohexene-1-carboxylate  (cytosol)
   Genes: mrh:MycrhN_1019

19. 5-Enolpyruvoyl-6-Hydroxy-2-Succinylcyclohex-3-Ene-1-Carboxylate Pyruvate-Lyase [(1R,6R)-6-Hydroxy-2-Succinylcyclohexa-2,4-Diene-1-Carboxylate-Forming], EC 4.2.99.20
   2-Succinyl-5-enolpyruvyl-6-hydroxy-3-cyclohexene-1-carboxylate => Pyruvate + SHCHC  (cytosol)
   Genes: tro:trd_A0259

20. (1R,6R)-6-hydroxy-2-succinylcyclohexa-2,4-diene-1-carboxylate hydrolyase (2-succinylbenzoate-forming), EC 4.2.1.113
   SHCHC => Succinylbenzoate + H2O  (cytosol)
   Genes: mgro:FZ046_10175 or mli:MULP_00927

21. O-Succinylbenzoate:CoA ligase (AMP-forming), EC 6.2.1.26
   Succinylbenzoate + ATP + CoA => Succinylbenzoyl-CoA + PPi + AMP + H+  (cytosol)
   Genes: mphl:MPHLCCUG_04442

22. Naphthoate Synthase, EC 4.1.3.36
   H+ + Succinylbenzoyl-CoA <=> H2O + 1,4-Dihydroxy-2-naphthoyl-CoA  (cytosol)
   Genes: mphl:MPHLCCUG_04425

23. 1,4-dihydroxy-2-naphthoyl-CoA hydrolase, EC 3.1.2.28
   1,4-Dihydroxy-2-naphthoyl-CoA + H2O => 1-4-Dihydroxy-2-naphthoate + CoA + H+  (cytosol)
   Genes: aja:AJAP_03055 or myn:MyAD_15475 or mkr:MKOR_05810 or mrm:A7982_03736

24. rxn04673, EC 2.5.1.-
   Phytyl diphosphate + 1-4-Dihydroxy-2-naphthoate => Demethylphylloquinone + CO2 + PPi + 2 H+  (cytosol)
   Genes: mthn:4412656_00632

25. rxn04674, EC 2.1.1.163
   Demethylphylloquinone + S-Adenosyl-L-methionine => Vitamin K1 + S-Adenosyl-homocysteine + H+  (cytosol)
   Genes: aul:DCC27_009675 or scx:AS200_01630 or micg:GJV80_15200 or cry:B7495_01225 or shy:SHJG_8678 or mgi:Mflv_5258 or afu:AF_0140 or mba:Mbar_A0008 or cub:BJK06_13755 or mid:MIP_03775 or src:M271_40680 or mchi:AN480_12895 or nii:Nit79A3_2688 or haer:DU502_05910 or rter:IDM49_02765 or noz:DMB37_20515 or mma:MM_2332

26. 4-hydroxy-3-polyprenylbenzoate carboxy-lyase, EC 4.1.1.-
   2-Polyprenylphenol + CO2 <=> 4-Hydroxy-3-polyprenylbenzoate + H+  (cytosol)
   Genes: mno:Mnod_8148 or pfac:PFJ30894_00267 or rjg:CCGE525_33235

Genes: das:Daes_0512, dat:HRM2_16600, dtu:Dtur_0330, mcab:HXZ27_29095, pact:CA264_10595, mhas:MHAS_01587, muz:H4N58_00355, esh:C1N69_10625, mdx:BTO20_23495, phw:G7075_04725, tmo:TMO_c0137, mep:MPQ_2619, aul:DCC27_009675, scx:AS200_01630, micg:GJV80_15200, cry:B7495_01225, shy:SHJG_8678, mgi:Mflv_5258, afu:AF_0140, mba:Mbar_A0008, cub:BJK06_13755, mid:MIP_03775, src:M271_40680, mchi:AN480_12895, nii:Nit79A3_2688, haer:DU502_05910, rter:IDM49_02765, noz:DMB37_20515, mma:MM_2332, taw:EI545_06380, bxi:BK049_09555, ipa:Isop_1577, hco:LOKO_01765, dma:DMR_39330, ccha:ELD05_13575, chn:A605_06570, aja:AJAP_03055, myn:MyAD_15475, mkr:MKOR_05810, mrm:A7982_03736, cman:A9D14_18045, rul:UC8_29360, spht:K426_22279, ery:CP97_05405, miq:B5D77_14925, sphb:EP837_02656, psni:NIBR502771_20250, mthn:4412656_00632, mgro:FZ046_10175, mli:MULP_00927, mgo:AFA91_04085, mrh:MycrhN_0649, mgo:AFA91_23845, tmr:Tmar_0353, mdx:BTO20_13190, cgd:CR3_1769, psuw:WQ53_11870, msa:Mycsm_01428, mphl:MPHLCCUG_04442, mno:Mnod_8148, pfac:PFJ30894_00267, rjg:CCGE525_33235, tro:trd_A0259, mrh:MycrhN_1019, mphl:MPHLCCUG_04425, mdx:BTO20_12710